EMBL GEMs Clostridium lundense DSM 17049: Transport, Outer Membrane Porin
Organism: Clostridium lundense DSM 17049
61 reactions and 2 genes.
The model file names no subsystems; reactions are grouped by the subsystem or pathway that their identifiers have in BiGG, VMH, KEGG or MetaCyc, so a group may be only a fragment of its pathway.

1. (R)-Propane-1,2-diol transport via diffusion (extracellular to periplasm) (12PPDRtex)
   (R)-Propane-1,2-diol [extracellular space] <=> (R)-Propane-1,2-diol [periplasm]

2. 3 hydroxyphenylacetic acid transport via diffusion extracellular to periplasm (3hoxpactex)
   3 Hydroxyphenylacetic acid [extracellular space] <=> 3 Hydroxyphenylacetic acid [periplasm]
   Genes: WP_027625905.1

3. LalaDgluMdap (tripeptide) transport via diffusion (extracellular to periplasm) (3PEPTtex)
   L-alanine-D-glutamate-meso-2,6-diaminoheptanedioate [extracellular space] <=> L-alanine-D-glutamate-meso-2,6-diaminoheptanedioate [periplasm]

4. LalaDgluMdapDala (pentapeptide) transport via diffusion (extracellular to periplasm) (4PEPTtex)
   L-alanine-D-glutamate-meso-2,6-diaminoheptanedioate-D-alanine [extracellular space] <=> L-alanine-D-glutamate-meso-2,6-diaminoheptanedioate-D-alanine [periplasm]

5. 5-Dehydro-D-gluconate transport via diffusion (extracellular to periplasm) (5DGLCNtex)
   5-Dehydro-D-gluconate [extracellular space] <=> 5-Dehydro-D-gluconate [periplasm]

6. Acetate transport via diffusion (extracellular to periplasm) (ACtex)
   Acetate [extracellular space] <=> Acetate [periplasm]
   Genes: WP_027623119.1

7. Adenine transport via diffusion (extracellular to periplasm) (ADEtex)
   Adenine [extracellular space] <=> Adenine [periplasm]

8. Agmatine transport via diffusion (extracellular to periplasm) (AGMtex)
   Agmatine [extracellular space] <=> Agmatine [periplasm]

9. Allose transport via diffusion (extracellular to periplasm) (ALLtex)
   D-Allose [extracellular space] <=> D-Allose [periplasm]

10. GlcNAc-anhMurNAc transport via diffusion (extracellular to periplasm) (ANHGMtex)
   N-Acetyl-D-glucosamine(anhydrous)N-Acetylmuramic acid [extracellular space] <=> N-Acetyl-D-glucosamine(anhydrous)N-Acetylmuramic acid [periplasm]

11. L-aspartate transport via diffusion (extracellular to periplasm) (ASPtex)
   L-Aspartate [extracellular space] <=> L-Aspartate [periplasm]

12. Butyrate transport via diffusion (extracellular to periplasm) (BUTtex)
   Butyrate (n-C4:0) [extracellular space] <=> Butyrate (n-C4:0) [periplasm]
   Genes: WP_027623119.1

13. Calcium (Ca+2) transport via diffusion (extracellular to periplasm) (CA2tex), EC 3.6.3.8
   Calcium [extracellular space] <=> Calcium [periplasm]
   Genes: WP_027623119.1

14. Cadmium (Cd+2) transport via diffusion (extracellular to periplasm) (CD2tex)
   Cadmium [extracellular space] <=> Cadmium [periplasm]
   Genes: WP_027623119.1

15. Chloride (Cl-1) transport via diffusion (extracellular to periplasm) (CLtex)
   Chloride [extracellular space] <=> Chloride [periplasm]
   Genes: WP_027623119.1

16. CO2 transport via diffusion (extracellular to periplasm) (CO2tex)
   CO2 [extracellular space] <=> CO2 [periplasm]
   Genes: WP_027623119.1

17. Cobalt (Co+2) transport via diffusion (extracellular to periplasm) (COBALT2tex)
   Co2+ [extracellular space] <=> Co2+ [periplasm]
   Genes: WP_027623119.1

18. Cytosine transport via diffusion (extracellular to periplasm) (CSNtex)
   Cytosine [extracellular space] <=> Cytosine [periplasm]

19. Copper (Cu+2) transport via diffusion (extracellular to periplasm) (CU2tex)
   Cu2+ [extracellular space] <=> Cu2+ [periplasm]
   Genes: WP_027623119.1

20. D-arabinose transport via diffusion (extracellular to periplasm) (DARBtex)
   D Arabinose [extracellular space] <=> D Arabinose [periplasm]
   Genes: WP_027625905.1

21. Ethanol transport via diffusion (extracellular to periplasm) (ETOHtex)
   Ethanol [extracellular space] <=> Ethanol [periplasm]
   Genes: WP_027623119.1

22. Iron (II) transport via diffusion (extracellular to periplasm) (FE2tex)
   Fe2+ [extracellular space] <=> Fe2+ [periplasm]
   Genes: WP_027623119.1

23. Iron (III) transport via diffusion (extracellular to periplasm) (FE3tex)
   Fe3+ [extracellular space] <=> Fe3+ [periplasm]
   Genes: WP_027623119.1

24. Formate transport via diffusion (extracellular to periplasm) (FORtex)
   Formate [extracellular space] <=> Formate [periplasm]
   Genes: WP_027623119.1

25. D-galactose transport via diffusion (extracellular to periplasm) (GALtex)
   D-Galactose [extracellular space] <=> D-Galactose [periplasm]

26. D-galacturonate transport via diffusion (extracellular to periplasm) (GALURtex)
   D-Galacturonate [extracellular space] <=> D-Galacturonate [periplasm]
   Genes: WP_027623119.1

27. Glucose transport via diffusion (extracellular to periplasm) (GLCtex)
   D-Glucose [extracellular space] <=> D-Glucose [periplasm]

28. D-glucuronat transport via diffusion (extracellular to periplasm) (GLCURtex)
   D-Glucuronate [extracellular space] <=> D-Glucuronate [periplasm]
   Genes: WP_027623119.1

29. Glycerol transport via diffusion (extracellular to periplasm) (GLYCtex)
   Glycerol [extracellular space] <=> Glycerol [periplasm]
   Genes: WP_027623119.1

30. H2O transport via diffusion (extracellular to periplasm) (H2Otex)
   H2O [extracellular space] <=> H2O [periplasm]
   Genes: WP_027623119.1 (can also be spontaneous)

31. Hydrogen transport via diffusion (extracellular to periplasm) (H2tex)
   H2 [extracellular space] <=> H2 [periplasm]
   Genes: WP_027623119.1

32. Proton transport via diffusion (extracellular to periplasm) (Htex)
   H+ [extracellular space] <=> H+ [periplasm]
   Genes: WP_027623119.1

33. Hexanoate transport via diffusion (extracellular to periplasm) (HXAtex)
   Hexanoate (n-C6:0) [extracellular space] <=> Hexanoate (n-C6:0) [periplasm]

34. Hypoxanthine transport via diffusion (extracellular to periplasm) (HYXNtex)
   Hypoxanthine [extracellular space] <=> Hypoxanthine [periplasm]
   Genes: WP_027623119.1

35. L-isoleucine transport via diffusion (extracellular to periplasm) (ILEtex)
   L-Isoleucine [extracellular space] <=> L-Isoleucine [periplasm]
   Genes: WP_027623119.1

36. Inositol transport via diffusion (extracellular to periplasm) (INSTtex)
   Myo-Inositol [extracellular space] <=> Myo-Inositol [periplasm]

37. Potassium transport via diffusion (extracellular to periplasm) (Ktex)
   Potassium [extracellular space] <=> Potassium [periplasm]
   Genes: WP_027623119.1

38. Lactose transport via diffusion (extracellular to periplasm) (LCTStex)
   Lactose [extracellular space] <=> Lactose [periplasm]

39. L-leucine transport via diffusion (extracellular to periplasm) (LEUtex)
   L-Leucine [extracellular space] <=> L-Leucine [periplasm]
   Genes: WP_027623119.1

40. L-lysine transport via diffusion (extracellular to periplasm) (LYStex)
   L-Lysine [extracellular space] <=> L-Lysine [periplasm]
   Genes: WP_027623119.1

41. Methanol transport via diffusion (extracellular to periplasm) (MEOHtex)
   Methanol [extracellular space] <=> Methanol [periplasm]
   Genes: WP_027623119.1

42. Magnesium (Mg+2) transport via diffusion (extracellular to periplasm) (MG2tex)
   Magnesium [extracellular space] <=> Magnesium [periplasm]
   Genes: WP_027623119.1

43. Manganese (Mn+2) transport via diffusion (extracellular to periplasm) (MNtex)
   Mn2+ [extracellular space] <=> Mn2+ [periplasm]
   Genes: WP_027623119.1

44. Nitrious oxide transport via diffusion (extracellular to periplasm) (N2Otex)
   Nitrous oxide [extracellular space] <=> Nitrous oxide [periplasm]

45. Sodium transport via diffusion (extracellular to periplasm) (NAtex)
   Sodium [extracellular space] <=> Sodium [periplasm]
   Genes: WP_027623119.1

46. Ammonia transport via diffusion (extracellular to periplasm) (NH4tex)
   Ammonium [extracellular space] <=> Ammonium [periplasm]
   Genes: WP_027623119.1 (can also be spontaneous)

47. Nickel transport via diffusion (extracellular to periplasm) (NI2tex)
   Nickel [extracellular space] <=> Nickel [periplasm]
   Genes: WP_027623119.1

48. Nitrite transport via diffusion (extracellular to periplasm) (NO2tex)
   Nitrite [extracellular space] <=> Nitrite [periplasm]
   Genes: WP_027623119.1

49. Nitrate transport via diffusion (extracellular to periplasm) (NO3tex)
   Nitrate [extracellular space] <=> Nitrate [periplasm]
   Genes: WP_027623119.1

50. Ornithine transport via diffusion (extracellular to periplasm) (ORNtex)
   Ornithine [extracellular space] <=> Ornithine [periplasm]

51. Phosphate transport via diffusion (extracellular to periplasm) (PItex)
   Phosphate [extracellular space] <=> Phosphate [periplasm]
   Genes: WP_027623119.1

52. Propionate transport via diffusion (PPAtex)
   Propionate (n-C3:0) [extracellular space] <=> Propionate (n-C3:0) [periplasm]
   Genes: WP_027623119.1

53. Putrescine transport via diffusion (extracellular to periplasm) (PTRCtex)
   Putrescine [extracellular space] <=> Putrescine [periplasm]

54. Pyruvate transport via diffusion (extracellular to periplasm) (PYRtex)
   Pyruvate [extracellular space] <=> Pyruvate [periplasm]
   Genes: WP_027623119.1

55. Ribose transport via diffusion (extracellular to periplasm) (RIBtex)
   D-Ribose [extracellular space] <=> D-Ribose [periplasm]

56. L-serine transport via diffusion (extracellular to periplasm) (SERtex)
   L-Serine [extracellular space] <=> L-Serine [periplasm]

57. Sulfate transport via diffusion (extracellular to periplasm) (SO4tex)
   Sulfate [extracellular space] <=> Sulfate [periplasm]
   Genes: WP_027623119.1

58. L-threonine transport via diffusion (extracellular to periplasm) (THRtex)
   L-Threonine [extracellular space] <=> L-Threonine [periplasm]

59. L-valine transport via diffusion (extracellular to periplasm) (VALtex)
   L-Valine [extracellular space] <=> L-Valine [periplasm]
   Genes: WP_027623119.1

60. D-xylose transport via diffusion (extracellular to periplasm) (XYLtex)
   D-Xylose [extracellular space] <=> D-Xylose [periplasm]

61. Zinc (Zn+2) transport via diffusion (extracellular to periplasm) (Zn2tex)
   Zinc [extracellular space] <=> Zinc [periplasm]
   Genes: WP_027623119.1

Genes: WP_027625905.1, WP_027623119.1